Spliceosome - Epargyreus clarus
KEGG pathway eclr03040
Organism: Epargyreus clarus (Eukaryotes > Animals > Insects > Lepidoptera)
Projected from a reference pathway through KEGG orthologs, so not all of it need apply to this organism.
Only part of this genome's gene assignments is listed here.
Class: Genetic Information Processing > Transcription

After transcription, eukaryotic mRNA precursors contain protein-coding exons and noncoding introns. In the following splicing, introns are excised and exons are joined by a macromolecular complex, the spliceosome. The standard spliceosome is made up of five small nuclear ribonucleoproteins (snRNPs), U1, U2, U4, U5, and U6 snRNPs, and several spliceosome-associated proteins (SAPs). Spliceosomes are not a simple stable complex, but a dynamic family of particles that assemble on the mRNA precursor and help fold it into a conformation that allows transesterification to proceed. Various spliceosome forms (e.g. A-, B- and C-complexes) have been identified.

Genes
140750781: heat shock protein 68-like [K03283]
Bx42 (140745851): SNW domain-containing protein 1 [K06063]
cyp33 (140747224): peptidyl-prolyl isomerase E (cyclophilin E) [K09564; EC 5.2.1.8]
140753608: peptidyl-prolyl isomerase H (cyclophilin H) [K09567; EC 5.2.1.8]
Prp19 (140753566): pre-mRNA-processing factor 19 [K10599; EC 2.3.2.27]
SmB (140748077): small nuclear ribonucleoprotein B and B' [K11086]
SmD1 (140751358): small nuclear ribonucleoprotein D1 [K11087]
SmD3 (140746000): small nuclear ribonucleoprotein D3 [K11088]
U2A (140750725): U2 small nuclear ribonucleoprotein A' [K11092]
snRNP-U1-70K (140755555): U1 small nuclear ribonucleoprotein 70kDa [K11093]
snf (140755849): U2 small nuclear ribonucleoprotein B'' [K11094]
SmD2 (140746098): small nuclear ribonucleoprotein D2 [K11096]
SmE (140755893): small nuclear ribonucleoprotein E [K11097]
SmF (140755801): small nuclear ribonucleoprotein F [K11098]
140749525: U4/U6.U5 tri-snRNP-associated protein 1 [K11984]
140756889: U6 snRNA-associated Sm-like protein LSm2 [K12621]
LSm3 (140753748): U6 snRNA-associated Sm-like protein LSm3 [K12622]
140755583: U6 snRNA-associated Sm-like protein LSm4 [K12623]
140744269: U6 snRNA-associated Sm-like protein LSm5 [K12624]
140755151: U6 snRNA-associated Sm-like protein LSm6 [K12625]
LSm7 (140753761): U6 snRNA-associated Sm-like protein LSm7 [K12626]
140757996: U6 snRNA-associated Sm-like protein LSm8 [K12627]
U4-U6-60K (140751304): U4/U6 small nuclear ribonucleoprotein PRP4 [K12662]
Cypl (140743428): peptidyl-prolyl cis-trans isomerase-like 1 [K12733; EC 5.2.1.8]
Prp5 (140753951): ATP-dependent RNA helicase DDX46/PRP5 [K12811; EC 5.6.2.7]
Hel25E (140746030): ATP-dependent RNA helicase UAP56/SUB2 [K12812; EC 5.6.2.7]
l(2)37Cb (140747977): pre-mRNA-splicing factor ATP-dependent RNA helicase DHX16 [K12813; EC 5.6.2.6]
l(1)G0007 (140755873): pre-mRNA-splicing factor ATP-dependent RNA helicase DHX38/PRP16 [K12815; EC 5.6.2.6]
pea (140752953): ATP-dependent RNA helicase DHX8/PRP22 [K12818; EC 5.6.2.6]
Dhx15 (140752673): pre-mRNA-splicing factor ATP-dependent RNA helicase DHX15/PRP43 [K12820; EC 5.6.2.6]
Prp40 (140749911): pre-mRNA-processing factor 40 [K12821]
140751234: transcription elongation regulator 1 [K12824]
Sf3a1 (140742363): splicing factor 3A subunit 1 [K12825]
Sf3a2 (140751708): splicing factor 3A subunit 2 [K12826]
noi (140758020): splicing factor 3A subunit 3 [K12827]
Sf3b1 (140753006): splicing factor 3B subunit 1 [K12828]
Sf3b3 (140756195): splicing factor 3B subunit 3 [K12830]
Spx (140757320): splicing factor 3B subunit 4 [K12831]
Sf3b6 (140753229): pre-mRNA branch site protein p14 [K12833]
Phf5a (140757626): PHD finger-like domain-containing protein 5A [K12834]
140757655: ATP-dependent RNA helicase DDX42 [K12835; EC 5.6.2.7]
U2af38 (140749443): splicing factor U2AF 35 kDa subunit [K12836]
U2af50 (140744235): splicing factor U2AF 65 kDa subunit [K12837]
Spf30 (140753360): survival of motor neuron-related-splicing factor 30 [K12839]
Spf45 (140753463): splicing factor 45 [K12840]
scaf6 (140751068): calcium homeostasis endoplasmic reticulum protein [K12841]
140750212: U2-associated protein SR140 [K12842]
Prp3 (140751302): U4/U6 small nuclear ribonucleoprotein PRP3 [K12843]
Prp31 (140753154): U4/U6 small nuclear ribonucleoprotein PRP31 [K12844]
hoip (140755907): U4/U6 small nuclear ribonucleoprotein SNU13 [K12845]
ytr (140751359): U4/U6.U5 tri-snRNP-associated protein 3 [K12846]
Usp39 (140746934): U4/U6.U5 tri-snRNP-associated protein 2 [K12847]
140751064: U4/U6.U5 tri-snRNP component SNU23 [K12848]
Prp38 (140755115): pre-mRNA-splicing factor 38A [K12849]
140747007: pre-mRNA-splicing factor 38B [K12850]
140747025: 116 kDa U5 small nuclear ribonucleoprotein component [K12852]
l(3)72Ab (140752771): pre-mRNA-splicing helicase BRR2 [K12854; EC 5.6.2.6]
Prp6 (140753762): pre-mRNA-processing factor 6 [K12855]
Prp8 (140757562): pre-mRNA-processing factor 8 [K12856]
140747194: ATP-dependent RNA helicase DDX23/PRP28 [K12858; EC 5.6.2.7]
Cdc5 (140750154): pre-mRNA-splicing factor CDC5/CEF1 [K12860]
BCAS2 (140749452): pre-mRNA-splicing factor SPF27 [K12861]
Tango4 (140745058): pleiotropic regulator 1 [K12862]
c12.1 (140748073): protein CWC15 [K12863]
140747373: beta-catenin-like protein 1 [K12864]
PQBP1 (140742780): polyglutamine-binding protein 1 [K12865]
fand (140748121): pre-mRNA-splicing factor SYF1 [K12867]
140750608: pre-mRNA-splicing factor ISY1 [K12870]
140748954: pre-mRNA-splicing factor RBM22/SLT11 [K12872]
l(1)10Bb (140744133): bud site selection protein 31 [K12873]
140742805: intron-binding protein aquarius [K12874]
tsu (140748638): RNA-binding protein 8A [K12876]
mago (140747248): protein mago nashi [K12877]
Hpr1 (140755888): THO complex subunit 1 [K12878]
tho2 (140751675): THO complex subunit 2 [K12879]
tex (140745860): THO complex subunit 3 [K12880]
Ref1 (140757485): THO complex subunit 4 [K12881]
Cbp80 (140749059): nuclear cap-binding protein subunit 1 [K12882]
Cbp20 (140747385): nuclear cap-binding protein subunit 2 [K12883]
SF2 (140746008): serine/arginine-rich splicing factor 1 [K12890]
SC35 (140744488): serine/arginine-rich splicing factor 2/8 [K12891]
B52 (140745514): serine/arginine-rich splicing factor 4/5/6 [K12893]
Rbp1 (140746982): serine/arginine-rich splicing factor 7 [K12896]
140749731: serine/arginine-rich splicing factor 7 [K12896]
tra2 (140757633): transformer-2 protein [K12897]
eIF4AIII (140742689): ATP-dependent RNA helicase [K13025; EC 5.6.2.7]
SF1 (140757870): splicing factor 1 [K13095]
140748983: G patch domain and KOW motifs-containing protein [K13101]
140745865: pre-mRNA-splicing factor CWC26 [K13106]
140744875: smad nuclear-interacting protein 1 [K13108]
thoc5 (140757537): THO complex subunit 5 [K13174]
thoc6 (140753217): THO complex subunit 6 [K13175]
thoc7 (140745004): THO complex subunit 7 [K13176]
btz (140756597): protein CASC3 [K14323]
140751761: splicing factor YJU2 [K28527]
